Poly-(R)-3-hydroxybutanoate biosynthesis in Allochromatium warmingii

Class: Biopolymer metabolism. Proteins placed by automatic annotation (unreviewed entries).

Member. Genes: SAMN05421644_13818 (A0A1H3HZL2)
  (3R)-3-hydroxybutanoyl-CoA + [(3R)-hydroxybutanoate](n) = [(3R)-hydroxybutanoate](n+1) + CoA [RHEA:15405]
Other members. Genes: SAMN05421644_13819 (A0A1H3HZN2)
